MapMan bin: RNA biosynthesis > organelle machinery > RNA polymerase activities > plastid-encoded RNA polymerase (PEP) complex > essential co-factor components > component PAP1/TAC3
Species: Physcomitrium patens
Database: MapMan bin assignment (PLAZA 5.0)
Identifier: 15.6.1.2.2.1
Parent bin: RNA biosynthesis > organelle machinery > RNA polymerase activities > plastid-encoded RNA polymerase (PEP) complex > essential co-factor components

Genes assigned to this bin (1):
- LOC112283726 (uncharacterized LOC112283726)
